A KEGG organism pathway
Organism: Mus pahari (shrew mouse) (Eukaryotes > Animals > Mammals > Rodents)
Projected from a reference pathway through KEGG orthologs, so not all of it need apply to this organism.

Interactions and regulation (reference wiring, genes placed by orthology):
* Vamp1/Vamp2/Vamp3 activates the complex of Snap23/110324798 [SNAP23]/110336771 [SNAP23] + Stx1a group (Stx1a, Stx2, Stx3, Stx1b, Stx4, 110314456 [STX1B_2_3]).
* Vamp4 activates the complex of Snap23/110324798 [SNAP23]/110336771 [SNAP23] + Stx1a group.
* Vamp4 activates the complex of Stx16 + Stx6 + Vti1a/Vti1b/110314208 [VTI1].
* Ykt6 activates the complex of Vti1a/Vti1b/110314208 [VTI1] + Stx8 + Stx7.
* Bet1/Bet1l activates the complex of Sec22b + Gosr2 + Stx5.
* Sec22b activates the complex of Bnip1 + Use1 + Stx18.

Genes:
* Stx2 (110312850): syntaxin-2 isoform X1 [K08486]
* 110314208: vesicle transport through interaction with t-SNAREs homolog 1B-like [K08493]
* 110314456: syntaxin-3-like [K08486]
* Vamp7 (110314601): vesicle-associated membrane protein 7 isoform X1 [K08515]
* Vamp1 (110316479): vesicle-associated membrane protein 1 isoform X1 [K08510]
* Bet1 (110316630): BET1 homolog [K08504]
* Vamp8 (110316995): vesicle-associated membrane protein 8 [K08512]
* Stx3 (110318108): syntaxin-3 isoform X1 [K08486]
* Stx16 (110318526): syntaxin-16 isoform X1 [K08489]
* Snap23 (110319200): synaptosomal-associated protein 23 [K08508]
* Vti1a (110320054): vesicle transport through interaction with t-SNAREs homolog 1A isoform X1 [K08493]
* Sec22b (110320344): vesicle-trafficking protein SEC22b [K08517]
* Stx1b (110321170): syntaxin-1B [K08486]
* Stx6 (110321464): syntaxin-6 [K08498]
* Vamp4 (110321892): vesicle-associated membrane protein 4 isoform X1 [K08513]
* Stx17 (110323397): syntaxin-17 [K08491]
* Vamp3 (110323522): vesicle-associated membrane protein 3 [K13505]
* Stx4 (110324213): syntaxin-4 isoform X1 [K13502]
* Vti1b (110324274): vesicle transport through interaction with t-SNAREs homolog 1B [K08493]
* 110324798: synaptosomal-associated protein 23 isoform X1 [K08508]
* Snap29 (110329536): synaptosomal-associated protein 29 isoform X1 [K08509]
* Stx19 (110329748): syntaxin-19 [K08487]
* Stx5 (110329760): syntaxin-5 [K08490]
* Stx18 (110330402): syntaxin-18 isoform X1 [K08492]
* Ykt6 (110330503): synaptobrevin homolog YKT6 [K08516]
* Vamp2 (110331467): vesicle-associated membrane protein 2 [K13504]
* Gosr2 (110331502): Golgi SNAP receptor complex member 2 isoform X1 [K08496]
* Gosr1 (110331757): Golgi SNAP receptor complex member 1 isoform X1 [K08495]
* Stx8 (110332002): syntaxin-8 [K08501]
* Bet1l (110332157): BET1-like protein [K08504]
* Use1 (110336645): vesicle transport protein USE1 isoform X1 [K08507]
* 110336771: synaptosomal-associated protein 23-like [K08508]
* 110337975: vesicle-associated membrane protein 7-like [K08515]
* Stx7 (110338022): syntaxin-7 [K08488]
* Stx11 (110338386): syntaxin-11 [K08487]
* Bnip1 (110338505): vesicle transport protein SEC20 [K08497]
* Stx1a (110339108): syntaxin-1A [K04560]

The pathway described above: SNARE interactions in vesicular transport - Mus pahari (shrew mouse)
KEGG pathway mpah04130
Class: Genetic Information Processing > Folding, sorting and degradation
